Organism: Stappia sediminis. Proteins placed by automatic annotation (unreviewed entries).

Sub-pathway: L-histidine from 5-phospho-alpha-D-ribose 1-diphosphate
Step 1 of 9: ATP phosphoribosyltransferase (EC 2.4.2.17). Genes: GR183_14785 (A0A7X3S8U0)
  1-(5-phospho-beta-D-ribosyl)-ATP + diphosphate = 5-phospho-alpha-D-ribose 1-diphosphate + ATP [RHEA:18473]
Step 2 of 9: phosphoribosyl-ATP diphosphatase (EC 3.6.1.31). Genes: hisE (GR183_07240, A0A7X3S7F8)
  1-(5-phospho-beta-D-ribosyl)-ATP + H2O = 1-(5-phospho-beta-D-ribosyl)-5'-AMP + diphosphate + H(+) [RHEA:22828]
Step 3 of 9: phosphoribosyl-AMP cyclohydrolase (EC 3.5.4.19); phosphoribosyl-ATP diphosphatase (EC 3.6.1.31). Genes: hisI (GR183_02885, A0A7X3S6C2)
  1-(5-phospho-beta-D-ribosyl)-5'-AMP + H2O = 1-(5-phospho-beta-D-ribosyl)-5-[(5-phospho-beta-D-ribosylamino)methylideneamino]imidazole-4-carboxamide [RHEA:20049]
  1-(5-phospho-beta-D-ribosyl)-ATP + H2O = 1-(5-phospho-beta-D-ribosyl)-5'-AMP + diphosphate + H(+) [RHEA:22828]
Step 4 of 9: 1-(5-phosphoribosyl)-5-[(5-phosphoribosylamino)methylideneamino]imidazole-4-carboxamide isomerase (EC 5.3.1.16). Genes: hisA (GR183_07055, A0A7X3LT71)
  1-(5-phospho-beta-D-ribosyl)-5-[(5-phospho-beta-D-ribosylamino)methylideneamino]imidazole-4-carboxamide = 5-[(5-phospho-1-deoxy-D-ribulos-1-ylimino)methylamino]-1-(5-phospho-beta-D-ribosyl)imidazole-4-carboxamide [RHEA:15469]
Step 5 of 9: imidazole glycerol-phosphate synthase (EC 4.3.2.10). Genes: hisF (GR183_07235, A0A7X3S7G1)
  5-[(5-phospho-1-deoxy-D-ribulos-1-ylimino)methylamino]-1-(5-phospho-beta-D-ribosyl)imidazole-4-carboxamide + L-glutamine = D-erythro-1-(imidazol-4-yl)glycerol 3-phosphate + 5-amino-1-(5-phospho-beta-D-ribosyl)imidazole-4-carboxamide + L-glutamate + H(+) [RHEA:24793]
Step 5 of 9: imidazole glycerol-phosphate synthase (EC 4.3.2.10); glutaminase (EC 3.5.1.2). Genes: hisH (GR183_07050, A0A7X3LT74)
  5-[(5-phospho-1-deoxy-D-ribulos-1-ylimino)methylamino]-1-(5-phospho-beta-D-ribosyl)imidazole-4-carboxamide + L-glutamine = D-erythro-1-(imidazol-4-yl)glycerol 3-phosphate + 5-amino-1-(5-phospho-beta-D-ribosyl)imidazole-4-carboxamide + L-glutamate + H(+) [RHEA:24793]
  L-glutamine + H2O = L-glutamate + NH4(+) [RHEA:15889]
Step 6 of 9: imidazoleglycerol-phosphate dehydratase (EC 4.2.1.19). Genes: hisB (GR183_07040, A0A7X3LT63)
  D-erythro-1-(imidazol-4-yl)glycerol 3-phosphate = 3-(imidazol-4-yl)-2-oxopropyl phosphate + H2O [RHEA:11040]
Step 7 of 9: histidinol-phosphate transaminase (EC 2.6.1.9). Genes: hisC (GR183_09275, A0A7X3LU11)
  L-histidinol phosphate + 2-oxoglutarate = 3-(imidazol-4-yl)-2-oxopropyl phosphate + L-glutamate [RHEA:23744]
Step 9 of 9: histidinol dehydrogenase (EC 1.1.1.23). Genes: hisD (GR183_13235, A0A7X3LVF4)
  L-histidinol + 2 NAD(+) + H2O = L-histidine + 2 NADH + 3 H(+) [RHEA:20641]

Pathway: L-histidine biosynthesis (amino-acid biosynthesis) in Stappia sediminis.
